(R)-pantothenate biosynthesis in Nocardioides marmorisolisilvae

Class: Cofactor biosynthesis. Proteins placed by automatic annotation (unreviewed entries).

Sub-pathway: (R)-pantoate from 3-methyl-2-oxobutanoate
Step 1 of 2: 3-methyl-2-oxobutanoate hydroxymethyltransferase (EC 2.1.2.11). Genes: panB (EFL95_07795, A0A3N0DTH6)
  (6R)-5,10-methylene-5,6,7,8-tetrahydrofolate + 3-methyl-2-oxobutanoate + H2O = 2-dehydropantoate + (6S)-5,6,7,8-tetrahydrofolate [RHEA:11824]
Step 2 of 2: 2-dehydropantoate 2-reductase (EC 1.1.1.169). Genes: EFL95_04265 (A0A3N0DRR5)
  (R)-pantoate + NADP(+) = 2-dehydropantoate + NADPH + H(+) [RHEA:16233]

Sub-pathway: beta-alanine from L-aspartate
Step 1 of 1: aspartate 1-decarboxylase (EC 4.1.1.11). Genes: panD (EFL95_02325, A0A3N0E0C0)
  L-aspartate + H(+) = beta-alanine + CO2 [RHEA:19497]

Sub-pathway: (R)-pantothenate from (R)-pantoate and beta-alanine
Step 1 of 1: pantoate--beta-alanine ligase (AMP-forming) (EC 6.3.2.1). Genes: panC (EFL95_02330, A0A3N0E056)
  (R)-pantoate + beta-alanine + ATP = (R)-pantothenate + AMP + diphosphate + H(+) [RHEA:10912]
